Organism: Aquilegia oxysepala
Source: MapMan bin assignment (PLAZA 5.0)

Genes assigned to this bin (3):
- Aqoxy1G01985
- Aqoxy1G01984
- Aqoxy5G01101

MapMan bin: Protein translocation > endoplasmic reticulum > co-translational insertion system > Sec61 subcomplex > subunit alpha
Identifier: 23.3.1.3.1
Parent bin: Protein translocation > endoplasmic reticulum > co-translational insertion system > Sec61 subcomplex
